# LOC103848367 targets (part 2 of 2)

Organism: Brassica rapa
Source: PlantRegMap

Genes with the motif in their promoter, continued:
LOC103851490, LOC103851503, LOC103851530, LOC103851531, LOC103851535, LOC103851554, LOC103851555, LOC103851560, LOC103851572, LOC103851583, LOC103851594, LOC103851616, LOC103851633, LOC103851643, LOC103851645, LOC103851660, LOC103851681, LOC103851718, LOC103851763, LOC103851787, LOC103851796, LOC103851840, LOC103851842, LOC103851843, LOC103851847,
LOC103851867, LOC103851868, LOC103851902, LOC103851907, LOC103851941, LOC103851943, LOC103851944, LOC103851966, LOC103851973, LOC103851983, LOC103852012, LOC103852039, LOC103852040, LOC103852041, LOC103852042, LOC103852053, LOC103852063, LOC103852087, LOC103852088, LOC103852099, LOC103852103, LOC103852107, LOC103852116, LOC103852130, LOC103852131,
LOC103852156, LOC103852164, LOC103852175, LOC103852195, LOC103852207, LOC103852211, LOC103852219, LOC103852220, LOC103852251, LOC103852277, LOC103852293, LOC103852309, LOC103852336, LOC103852368, LOC103852369, LOC103852376, LOC103852389, LOC103852395, LOC103852404, LOC103852410, LOC103852425, LOC103852435, LOC103852450, LOC103852464, LOC103852484,
LOC103852554, LOC103852555, LOC103852564, LOC103852585, LOC103852591, LOC103852596, LOC103852599, LOC103852618, LOC103852637, LOC103852669, LOC103852672, LOC103852674, LOC103852698, LOC103852734, LOC103852786, LOC103852791, LOC103852807, LOC103852834, LOC103852847, LOC103852872, LOC103852876, LOC103852885, LOC103852896, LOC103852897, LOC103852903,
LOC103852921, LOC103852922, LOC103852923, LOC103852949, LOC103852971, LOC103852973, LOC103852978, LOC103852999, LOC103853006, LOC103853031, LOC103853033, LOC103853041, LOC103853046, LOC103853052, LOC103853068, LOC103853074, LOC103853077, LOC103853104, LOC103853124, LOC103853135, LOC103853138, LOC103853150, LOC103853163, LOC103853168, LOC103853170,
LOC103853175, LOC103853179, LOC103853189, LOC103853195, LOC103853196, LOC103853211, LOC103853213, LOC103853234, LOC103853247, LOC103853257, LOC103853262, LOC103853276, LOC103853278, LOC103853282, LOC103853283, LOC103853288, LOC103853289, LOC103853319, LOC103853338, LOC103853344, LOC103853360, LOC103853367, LOC103853370, LOC103853376, LOC103853407,
LOC103853429, LOC103853481, LOC103853483, LOC103853494, LOC103853504, LOC103853530, LOC103853547, LOC103853571, LOC103853582, LOC103853608, LOC103853613, LOC103853617, LOC103853625, LOC103853681, LOC103853692, LOC103853693, LOC103853697, LOC103853704, LOC103853707, LOC103853709, LOC103853717, LOC103853723, LOC103853726, LOC103853741, LOC103853742,
LOC103853763, LOC103853778, LOC103853785, LOC103853789, LOC103853790, LOC103853795, LOC103853796, LOC103853804, LOC103853806, LOC103853821, LOC103853830, LOC103853839, LOC103853875, LOC103853915, LOC103853935, LOC103854002, LOC103854013, LOC103854026, LOC103854055, LOC103854067, LOC103854081, LOC103854092, LOC103854096, LOC103854130, LOC103854135,
LOC103854138, LOC103854145, LOC103854159, LOC103854161, LOC103854191, LOC103854206, LOC103854220, LOC103854223, LOC103854241, LOC103854259, LOC103854283, LOC103854295, LOC103854300, LOC103854349, LOC103854369, LOC103854382, LOC103854387, LOC103854391, LOC103854395, LOC103854399, LOC103854427, LOC103854429, LOC103854480, LOC103854490, LOC103854506,
LOC103854530, LOC103854539, LOC103854551, LOC103854553, LOC103854576, LOC103854618, LOC103854619, LOC103854642, LOC103854647, LOC103854649, LOC103854654, LOC103854743, LOC103854744, LOC103854746, LOC103854760, LOC103854768, LOC103854794, LOC103854808, LOC103854867, LOC103854882, LOC103854929, LOC103854931, LOC103854939, LOC103854946, LOC103854962,
LOC103854963, LOC103854973, LOC103854975, LOC103854985, LOC103854986, LOC103854994, LOC103854996, LOC103855026, LOC103855033, LOC103855040, LOC103855058, LOC103855059, LOC103855065, LOC103855068, LOC103855071, LOC103855082, LOC103855100, LOC103855106, LOC103855123, LOC103855124, LOC103855137, LOC103855145, LOC103855151, LOC103855154, LOC103855169,
LOC103855183, LOC103855205, LOC103855224, LOC103855233, LOC103855255, LOC103855280, LOC103855282, LOC103855290, LOC103855298, LOC103855302, LOC103855334, LOC103855346, LOC103855350, LOC103855351, LOC103855359, LOC103855361, LOC103855362, LOC103855373, LOC103855375, LOC103855421, LOC103855426, LOC103855428, LOC103855429, LOC103855431, LOC103855438,
LOC103855448, LOC103855453, LOC103855455, LOC103855458, LOC103855466, LOC103855478, LOC103855483, LOC103855498, LOC103855501, LOC103855533, LOC103855569, LOC103855584, LOC103855594, LOC103855598, LOC103855607, LOC103855625, LOC103855636, LOC103855647, LOC103855661, LOC103855662, LOC103855665, LOC103855668, LOC103855696, LOC103855699, LOC103855704,
LOC103855718, LOC103855762, LOC103855772, LOC103855776, LOC103855785, LOC103855804, LOC103855812, LOC103855829, LOC103855866, LOC103855872, LOC103855888, LOC103855889, LOC103855894, LOC103855897, LOC103855899, LOC103855900, LOC103855911, LOC103855915, LOC103855916, LOC103855917, LOC103855947, LOC103855982, LOC103855991, LOC103855999, LOC103856001,
LOC103856025, LOC103856034, LOC103856037, LOC103856078, LOC103856079, LOC103856082, LOC103856089, LOC103856091, LOC103856099, LOC103856121, LOC103856125, LOC103856134, LOC103856137, LOC103856166, LOC103856176, LOC103856193, LOC103856213, LOC103856232, LOC103856239, LOC103856296, LOC103856297, LOC103856301, LOC103856302, LOC103856311, LOC103856324,
LOC103856327, LOC103856347, LOC103856349, LOC103856353, LOC103856366, LOC103856368, LOC103856374, LOC103856375, LOC103856390, LOC103856402, LOC103856403, LOC103856411, LOC103856412, LOC103856418, LOC103856425, LOC103856426, LOC103856442, LOC103856445, LOC103856459, LOC103856471, LOC103856479, LOC103856483, LOC103856486, LOC103856489, LOC103856528,
LOC103856529, LOC103856534, LOC103856538, LOC103856545, LOC103856558, LOC103856567, LOC103856577, LOC103856581, LOC103856589, LOC103856593, LOC103856605, LOC103856609, LOC103856631, LOC103856692, LOC103856714, LOC103856744, LOC103856777, LOC103856778, LOC103856781, LOC103856807, LOC103856809, LOC103856831, LOC103856851, LOC103856893, LOC103856897,
LOC103856942, LOC103856969, LOC103856976, LOC103856978, LOC103857007, LOC103857020, LOC103857045, LOC103857061, LOC103857092, LOC103857093, LOC103857105, LOC103857116, LOC103857129, LOC103857139, LOC103857140, LOC103857148, LOC103857200, LOC103857201, LOC103857231, LOC103857236, LOC103857253, LOC103857258, LOC103857260, LOC103857304, LOC103857317,
LOC103857323, LOC103857339, LOC103857363, LOC103857365, LOC103857374, LOC103857399, LOC103857402, LOC103857447, LOC103857450, LOC103857465, LOC103857466, LOC103857486, LOC103857525, LOC103857533, LOC103857547, LOC103857555, LOC103857567, LOC103857584, LOC103857587, LOC103857636, LOC103857654, LOC103857668, LOC103857669, LOC103857670, LOC103857678,
LOC103857679, LOC103857686, LOC103857706, LOC103857732, LOC103857734, LOC103857741, LOC103857774, LOC103857781, LOC103857785, LOC103857786, LOC103857787, LOC103857798, LOC103857810, LOC103857813, LOC103857815, LOC103857820, LOC103857824, LOC103857877, LOC103857883, LOC103857886, LOC103857917, LOC103857936, LOC103857944, LOC103857957, LOC103857969,
LOC103857991, LOC103858020, LOC103858021, LOC103858039, LOC103858055, LOC103858101, LOC103858112, LOC103858113, LOC103858164, LOC103858182, LOC103858226, LOC103858253, LOC103858257, LOC103858264, LOC103858265, LOC103858284, LOC103858285, LOC103858287, LOC103858382, LOC103858453, LOC103858461, LOC103858473, LOC103858487, LOC103858533, LOC103858550,
LOC103858556, LOC103858559, LOC103858561, LOC103858565, LOC103858580, LOC103858581, LOC103858583, LOC103858614, LOC103858621, LOC103858636, LOC103858669, LOC103858684, LOC103858693, LOC103858713, LOC103858715, LOC103858745, LOC103858746, LOC103858752, LOC103858757, LOC103858760, LOC103858771, LOC103858791, LOC103858803, LOC103858823, LOC103858829,
LOC103858832, LOC103858840, LOC103858874, LOC103858906, LOC103858913, LOC103858917, LOC103858938, LOC103858940, LOC103858941, LOC103858967, LOC103858984, LOC103858992, LOC103859061, LOC103859080, LOC103859086, LOC103859090, LOC103859095, LOC103859099, LOC103859101, LOC103859107, LOC103859175, LOC103859185, LOC103859186, LOC103859208, LOC103859214,
LOC103859216, LOC103859238, LOC103859252, LOC103859264, LOC103859265, LOC103859287, LOC103859288, LOC103859297, LOC103859315, LOC103859319, LOC103859325, LOC103859344, LOC103859358, LOC103859369, LOC103859373, LOC103859386, LOC103859414, LOC103859421, LOC103859430, LOC103859440, LOC103859441, LOC103859570, LOC103859581, LOC103859586, LOC103859587,
LOC103859608, LOC103859615, LOC103859631, LOC103859635, LOC103859644, LOC103859649, LOC103859664, LOC103859690, LOC103859703, LOC103859768, LOC103859769, LOC103859792, LOC103859795, LOC103859814, LOC103859825, LOC103859840, LOC103859846, LOC103859880, LOC103859882, LOC103859883, LOC103859890, LOC103859894, LOC103859900, LOC103859907, LOC103859909,
LOC103859927, LOC103859967, LOC103859987, LOC103859990, LOC103860012, LOC103860013, LOC103860019, LOC103860068, LOC103860076, LOC103860085, LOC103860117, LOC103860142, LOC103860147, LOC103860200, LOC103860242, LOC103860271, LOC103860276, LOC103860280, LOC103860284, LOC103860297, LOC103860307, LOC103860313, LOC103860321, LOC103860327, LOC103860361,
LOC103860416, LOC103860417, LOC103860441, LOC103860450, LOC103860454, LOC103860469, LOC103860475, LOC103860509, LOC103860511, LOC103860535, LOC103860588, LOC103860589, LOC103860590, LOC103860602, LOC103860615, LOC103860642, LOC103860649, LOC103860662, LOC103860669, LOC103860672, LOC103860678, LOC103860679, LOC103860725, LOC103860726, LOC103860729,
LOC103860777, LOC103860778, LOC103860782, LOC103860788, LOC103860812, LOC103860836, LOC103860837, LOC103860842, LOC103860854, LOC103860856, LOC103860867, LOC103860878, LOC103860893, LOC103860894, LOC103860909, LOC103860920, LOC103860921, LOC103860930, LOC103860932, LOC103860937, LOC103860939, LOC103861050, LOC103861051, LOC103861076, LOC103861077,
LOC103861081, LOC103861085, LOC103861128, LOC103861185, LOC103861224, LOC103861234, LOC103861260, LOC103861263, LOC103861280, LOC103861290, LOC103861303, LOC103861305, LOC103861308, LOC103861311, LOC103861332, LOC103861343, LOC103861346, LOC103861353, LOC103861370, LOC103861395, LOC103861396, LOC103861410, LOC103861418, LOC103861419, LOC103861422,
LOC103861494, LOC103861500, LOC103861516, LOC103861523, LOC103861531, LOC103861539, LOC103861545, LOC103861556, LOC103861558, LOC103861560, LOC103861564, LOC103861567, LOC103861573, LOC103861574, LOC103861587, LOC103861616, LOC103861631, LOC103861643, LOC103861678, LOC103861679, LOC103861713, LOC103861731, LOC103861733, LOC103861735, LOC103861749,
LOC103861819, LOC103861831, LOC103861837, LOC103861848, LOC103861859, LOC103861874, LOC103861876, LOC103861898, LOC103861904, LOC103861923, LOC103861934, LOC103861951, LOC103862008, LOC103862015, LOC103862018, LOC103862019, LOC103862035, LOC103862044, LOC103862057, LOC103862061, LOC103862082, LOC103862093, LOC103862120, LOC103862121, LOC103862122,
LOC103862123, LOC103862135, LOC103862136, LOC103862146, LOC103862147, LOC103862185, LOC103862189, LOC103862191, LOC103862213, LOC103862214, LOC103862216, LOC103862220, LOC103862221, LOC103862258, LOC103862267, LOC103862282, LOC103862295, LOC103862305, LOC103862311, LOC103862327, LOC103862334, LOC103862337, LOC103862364, LOC103862377, LOC103862395,
LOC103862423, LOC103862425, LOC103862463, LOC103862487, LOC103862489, LOC103862490, LOC103862493, LOC103862501, LOC103862517, LOC103862521, LOC103862541, LOC103862561, LOC103862587, LOC103862594, LOC103862627, LOC103862685, LOC103862689, LOC103862729, LOC103862733, LOC103862738, LOC103862746, LOC103862751, LOC103862757, LOC103862778, LOC103862788,
LOC103862789, LOC103862790, LOC103862815, LOC103862822, LOC103862829, LOC103862857, LOC103862872, LOC103862882, LOC103862897, LOC103862898, LOC103862917, LOC103862927, LOC103862963, LOC103862971, LOC103862979, LOC103863005, LOC103863007, LOC103863010, LOC103863020, LOC103863023, LOC103863039, LOC103863100, LOC103863107, LOC103863108, LOC103863109,
LOC103863121, LOC103863123, LOC103863127, LOC103863141, LOC103863195, LOC103863198, LOC103863199, LOC103863212, LOC103863220, LOC103863228, LOC103863244, LOC103863255, LOC103863278, LOC103863279, LOC103863281, LOC103863361, LOC103863386, LOC103863394, LOC103863404, LOC103863410, LOC103863414, LOC103863415, LOC103863416, LOC103863418, LOC103863419,
LOC103863421, LOC103863432, LOC103863453, LOC103863455, LOC103863493, LOC103863495, LOC103863507, LOC103863508, LOC103863512, LOC103863513, LOC103863550, LOC103863555, LOC103863561, LOC103863580, LOC103863586, LOC103863606, LOC103863626, LOC103863636, LOC103863645, LOC103863654, LOC103863707, LOC103863708, LOC103863710, LOC103863722, LOC103863723,
LOC103863741, LOC103863746, LOC103863776, LOC103863779, LOC103863782, LOC103863788, LOC103863795, LOC103863873, LOC103863878, LOC103863895, LOC103863897, LOC103863919, LOC103863928, LOC103863975, LOC103863982, LOC103864016, LOC103864022, LOC103864026, LOC103864039, LOC103864050, LOC103864052, LOC103864054, LOC103864062, LOC103864063, LOC103864069,
LOC103864083, LOC103864107, LOC103864110, LOC103864121, LOC103864160, LOC103864168, LOC103864179, LOC103864228, LOC103864242, LOC103864248, LOC103864254, LOC103864267, LOC103864270, LOC103864272, LOC103864288, LOC103864291, LOC103864292, LOC103864298, LOC103864311, LOC103864322, LOC103864323, LOC103864334, LOC103864361, LOC103864378, LOC103864389,
LOC103864426, LOC103864440, LOC103864442, LOC103864466, LOC103864484, LOC103864513, LOC103864517, LOC103864550, LOC103864553, LOC103864588, LOC103864637, LOC103864661, LOC103864666, LOC103864677, LOC103864707, LOC103864716, LOC103864722, LOC103864731, LOC103864747, LOC103864756, LOC103864773, LOC103864777, LOC103864829, LOC103864850, LOC103864860,
LOC103864862, LOC103864885, LOC103864892, LOC103864919, LOC103864921, LOC103864960, LOC103864981, LOC103864985, LOC103864986, LOC103865004, LOC103865017, LOC103865049, LOC103865051, LOC103865053, LOC103865105, LOC103865144, LOC103865150, LOC103865153, LOC103865176, LOC103865179, LOC103865199, LOC103865203, LOC103865214, LOC103865215, LOC103865241,
LOC103865245, LOC103865249, LOC103865264, LOC103865291, LOC103865296, LOC103865323, LOC103865326, LOC103865334, LOC103865336, LOC103865340, LOC103865349, LOC103865364, LOC103865378, LOC103865412, LOC103865437, LOC103865468, LOC103865470, LOC103865472, LOC103865477, LOC103865484, LOC103865490, LOC103865527, LOC103865529, LOC103865540, LOC103865542,
LOC103865553, LOC103865566, LOC103865575, LOC103865584, LOC103865604, LOC103865616, LOC103865618, LOC103865628, LOC103865632, LOC103865677, LOC103865678, LOC103865687, LOC103865688, LOC103865693, LOC103865709, LOC103865722, LOC103865723, LOC103865740, LOC103865747, LOC103865748, LOC103865754, LOC103865790, LOC103865832, LOC103865847, LOC103865864,
LOC103865874, LOC103865897, LOC103865933, LOC103865978, LOC103866034, LOC103866052, LOC103866118, LOC103866136, LOC103866149, LOC103866175, LOC103866186, LOC103866189, LOC103866191, LOC103866199, LOC103866206, LOC103866210, LOC103866230, LOC103866231, LOC103866241, LOC103866249, LOC103866250, LOC103866271, LOC103866280, LOC103866306, LOC103866307,
LOC103866309, LOC103866311, LOC103866316, LOC103866331, LOC103866334, LOC103866360, LOC103866366, LOC103866370, LOC103866403, LOC103866409, LOC103866415, LOC103866427, LOC103866429, LOC103866432, LOC103866447, LOC103866450, LOC103866451, LOC103866530, LOC103866545, LOC103866564, LOC103866573, LOC103866587, LOC103866590, LOC103866665, LOC103866666,
LOC103866667, LOC103866673, LOC103866679, LOC103866739, LOC103866748, LOC103866817, LOC103866832, LOC103866837, LOC103866840, LOC103866844, LOC103866862, LOC103866870, LOC103866872, LOC103866876, LOC103866884, LOC103866907, LOC103866917, LOC103866925, LOC103866926, LOC103866933, LOC103866942, LOC103866943, LOC103866975, LOC103866995, LOC103867010,
LOC103867016, LOC103867021, LOC103867038, LOC103867039, LOC103867051, LOC103867063, LOC103867089, LOC103867092, LOC103867094, LOC103867100, LOC103867110, LOC103867140, LOC103867142, LOC103867144, LOC103867161, LOC103867174, LOC103867196, LOC103867211, LOC103867215, LOC103867285, LOC103867300, LOC103867344, LOC103867379, LOC103867399, LOC103867404,
LOC103867434, LOC103867454, LOC103867457, LOC103867472, LOC103867517, LOC103867528, LOC103867545, LOC103867549, LOC103867569, LOC103867589, LOC103867592, LOC103867608, LOC103867612, LOC103867639, LOC103867653, LOC103867664, LOC103867665, LOC103867675, LOC103867682, LOC103867683, LOC103867684, LOC103867697, LOC103867703, LOC103867705, LOC103867722,
LOC103867733, LOC103867742, LOC103867746, LOC103867765, LOC103867766, LOC103867789, LOC103867791, LOC103867831, LOC103867839, LOC103867857, LOC103867859, LOC103867861, LOC103867862, LOC103867884, LOC103867895, LOC103867903, LOC103867933, LOC103867934, LOC103867946, LOC103867952, LOC103867955, LOC103867964, LOC103867983, LOC103867987, LOC103867989,
LOC103867995, LOC103868004, LOC103868013, LOC103868016, LOC103868018, LOC103868019, LOC103868025, LOC103868027, LOC103868028, LOC103868029, LOC103868036, LOC103868037, LOC103868039, LOC103868057, LOC103868065, LOC103868066, LOC103868074, LOC103868085, LOC103868099, LOC103868122, LOC103868128, LOC103868129, LOC103868153, LOC103868195, LOC103868196,
LOC103868202, LOC103868205, LOC103868216, LOC103868218, LOC103868275, LOC103868296, LOC103868305, LOC103868317, LOC103868331, LOC103868333, LOC103868373, LOC103868379, LOC103868386, LOC103868387, LOC103868405, LOC103868419, LOC103868426, LOC103868435, LOC103868452, LOC103868489, LOC103868514, LOC103868522, LOC103868526, LOC103868527, LOC103868537,
LOC103868542, LOC103868570, LOC103868586, LOC103868610, LOC103868623, LOC103868634, LOC103868644, LOC103868648, LOC103868664, LOC103868691, LOC103868693, LOC103868708, LOC103868712, LOC103868730, LOC103868732, LOC103868742, LOC103868781, LOC103868789, LOC103868793, LOC103868807, LOC103868809, LOC103868816, LOC103868823, LOC103868841, LOC103868846,
LOC103868860, LOC103868871, LOC103868901, LOC103868902, LOC103868913, LOC103868921, LOC103868932, LOC103868940, LOC103868946, LOC103868991, LOC103869002, LOC103869016, LOC103869018, LOC103869045, LOC103869059, LOC103869073, LOC103869078, LOC103869111, LOC103869122, LOC103869134, LOC103869135, LOC103869136, LOC103869139, LOC103869159, LOC103869167,
LOC103869205, LOC103869213, LOC103869216, LOC103869272, LOC103869273, LOC103869325, LOC103869326, LOC103869337, LOC103869340, LOC103869342, LOC103869355, LOC103869371, LOC103869421, LOC103869422, LOC103869426, LOC103869440, LOC103869441, LOC103869463, LOC103869492, LOC103869497, LOC103869500, LOC103869530, LOC103869534, LOC103869566, LOC103869567,
LOC103869572, LOC103869664, LOC103869665, LOC103869667, LOC103869668, LOC103869685, LOC103869693, LOC103869703, LOC103869704, LOC103869721, LOC103869727, LOC103869731, LOC103869777, LOC103869792, LOC103869795, LOC103869826, LOC103869852, LOC103869886, LOC103869890, LOC103869892, LOC103869902, LOC103869919, LOC103869928, LOC103869937, LOC103869940,
LOC103869945, LOC103869948, LOC103869957, LOC103869964, LOC103869980, LOC103870004, LOC103870010, LOC103870016, LOC103870036, LOC103870037, LOC103870039, LOC103870045, LOC103870046, LOC103870060, LOC103870071, LOC103870077, LOC103870106, LOC103870116, LOC103870120, LOC103870125, LOC103870134, LOC103870142, LOC103870144, LOC103870159, LOC103870162,
LOC103870185, LOC103870257, LOC103870258, LOC103870288, LOC103870301, LOC103870321, LOC103870332, LOC103870348, LOC103870354, LOC103870358, LOC103870375, LOC103870401, LOC103870409, LOC103870411, LOC103870430, LOC103870442, LOC103870443, LOC103870464, LOC103870466, LOC103870469, LOC103870475, LOC103870481, LOC103870485, LOC103870505, LOC103870518,
LOC103870525, LOC103870528, LOC103870573, LOC103870574, LOC103870596, LOC103870597, LOC103870623, LOC103870656, LOC103870658, LOC103870702, LOC103870716, LOC103870721, LOC103870724, LOC103870736, LOC103870791, LOC103870792, LOC103870793, LOC103870808, LOC103870932, LOC103870948, LOC103870987, LOC103870992, LOC103870998, LOC103871009, LOC103871014,
LOC103871042, LOC103871063, LOC103871064, LOC103871077, LOC103871088, LOC103871091, LOC103871109, LOC103871110, LOC103871111, LOC103871114, LOC103871116, LOC103871129, LOC103871131, LOC103871136, LOC103871164, LOC103871173, LOC103871179, LOC103871224, LOC103871228, LOC103871260, LOC103871288, LOC103871294, LOC103871314, LOC103871320, LOC103871347,
LOC103871371, LOC103871373, LOC103871410, LOC103871441, LOC103871496, LOC103871506, LOC103871507, LOC103871511, LOC103871513, LOC103871526, LOC103871527, LOC103871531, LOC103871542, LOC103871548, LOC103871552, LOC103871589, LOC103871591, LOC103871620, LOC103871628, LOC103871643, LOC103871644, LOC103871649, LOC103871694, LOC103871696, LOC103871735,
LOC103871747, LOC103871748, LOC103871749, LOC103871750, LOC103871753, LOC103871757, LOC103871762, LOC103871765, LOC103871767, LOC103871787, LOC103871819, LOC103871821, LOC103871832, LOC103871841, LOC103871842, LOC103871843, LOC103871847, LOC103871871, LOC103871875, LOC103871884, LOC103871895, LOC103871896, LOC103871906, LOC103871913, LOC103871924,
LOC103871949, LOC103871967, LOC103872005, LOC103872011, LOC103872026, LOC103872031, LOC103872051, LOC103872053, LOC103872054, LOC103872065, LOC103872077, LOC103872080, LOC103872082, LOC103872105, LOC103872113, LOC103872116, LOC103872122, LOC103872129, LOC103872167, LOC103872169, LOC103872172, LOC103872199, LOC103872212, LOC103872247, LOC103872288,
LOC103872291, LOC103872298, LOC103872306, LOC103872321, LOC103872324, LOC103872335, LOC103872347, LOC103872355, LOC103872371, LOC103872378, LOC103872386, LOC103872389, LOC103872400, LOC103872406, LOC103872419, LOC103872449, LOC103872452, LOC103872462, LOC103872482, LOC103872497, LOC103872499, LOC103872508, LOC103872511, LOC103872512, LOC103872532,
LOC103872587, LOC103872588, LOC103872597, LOC103872601, LOC103872602, LOC103872626, LOC103872650, LOC103872653, LOC103872661, LOC103872674, LOC103872681, LOC103872705, LOC103872707, LOC103872710, LOC103872718, LOC103872719, LOC103872729, LOC103872730, LOC103872739, LOC103872747, LOC103872748, LOC103872750, LOC103872751, LOC103872767, LOC103872774,
LOC103872775, LOC103872782, LOC103872788, LOC103872797, LOC103872798, LOC103872819, LOC103872820, LOC103872830, LOC103872861, LOC103872867, LOC103872903, LOC103872909, LOC103872919, LOC103872979, LOC103873021, LOC103873023, LOC103873024, LOC103873025, LOC103873048, LOC103873058, LOC103873062, LOC103873071, LOC103873104, LOC103873105, LOC103873135,
LOC103873137, LOC103873150, LOC103873153, LOC103873164, LOC103873169, LOC103873184, LOC103873192, LOC103873195, LOC103873196, LOC103873208, LOC103873256, LOC103873257, LOC103873273, LOC103873275, LOC103873277, LOC103873299, LOC103873301, LOC103873306, LOC103873318, LOC103873319, LOC103873341, LOC103873350, LOC103873395, LOC103873406, LOC103873415,
LOC103873423, LOC103873428, LOC103873429, LOC103873465, LOC103873468, LOC103873475, LOC103873479, LOC103873496, LOC103873515, LOC103873522, LOC103873529, LOC103873542, LOC103873551, LOC103873562, LOC103873566, LOC103873567, LOC103873576, LOC103873577, LOC103873580, LOC103873586, LOC103873597, LOC103873599, LOC103873600, LOC103873629, LOC103873630,
LOC103873631, LOC103873638, LOC103873639, LOC103873640, LOC103873652, LOC103873674, LOC103873698, LOC103873738, LOC103873743, LOC103873748, LOC103873749, LOC103873750, LOC103873775, LOC103873777, LOC103873805, LOC103873818, LOC103873837, LOC103873838, LOC103873843, LOC103873899, LOC103873905, LOC103873919, LOC103873921, LOC103873937, LOC103873938,
LOC103873943, LOC103873948, LOC103873955, LOC103873957, LOC103873977, LOC103873982, LOC103873985, LOC103873993, LOC103873999, LOC103874010, LOC103874011, LOC103874031, LOC103874050, LOC103874069, LOC103874093, LOC103874121, LOC103874177, LOC103874198, LOC103874203, LOC103874253, LOC103874258, LOC103874259, LOC103874264, LOC103874271, LOC103874273,
LOC103874275, LOC103874277, LOC103874282, LOC103874283, LOC103874284, LOC103874286, LOC103874289, LOC103874297, LOC103874301, LOC103874318, LOC103874323, LOC103874351, LOC103874359, LOC103874363, LOC103874364, LOC103874413, LOC103874422, LOC103874475, LOC103874478, LOC103874490, LOC103874499, LOC103874510, LOC103874511, LOC103874513, LOC103874523,
LOC103874526, LOC103874606, LOC103874648, LOC103874658, LOC103874685, LOC103874686, LOC103874688, LOC103874716, LOC103874745, LOC103874789, LOC103874798, LOC103874804, LOC103874813, LOC103874825, LOC103874829, LOC103874855, LOC103874864, LOC103874897, LOC103874952, LOC103874953, LOC103874962, LOC103874971, LOC103874974, LOC103874975, LOC103874994,
LOC103875018, LOC103875054, LOC103875074, LOC103875098, LOC103875102, LOC103875110, LOC103875112, LOC103875160, LOC103875167, LOC103875175, LOC103875177, LOC103875184, LOC103875194, LOC103875201, LOC103875218, LOC103875224, LOC103875259, LOC103875260, LOC103875263, LOC103875264, LOC103875265, LOC103875330, LOC103875377, LOC103875378, LOC103875379,
LOC103875392, LOC103875394, LOC103875395, LOC103875401, LOC103875424, LOC103875425, MIR172A, TRNAA-AGC, TRNAA-CGC, TRNAC-GCA, TRNAD-GUC, TRNAE-CUC, TRNAF-GAA, TRNAG-GCC, TRNAI-AAU, TRNAI-UAU, TRNAK-UUU, TRNAL-CAG, TRNAM-CAU, TRNAP-AGG, TRNAP-UGG, TRNAR-CCU, TRNAS-AGA, TRNAV-UAC, TRNAW-CCA,
TRNAY-GUA
